o-diquinones biosynthesis

Organism: Vitis vinifera
Source: GrapeCyc enzyme list, placed on PMN pathways by enzyme name (computationally predicted pathway/genome database)

Steps:
1. 2 catechol + dioxygen => 2 H2O + 2 1,2-benzoquinone (EC 1.10.3.1; CATECHOL-OXIDASE-RXN)
   enzyme: catechol oxidase, encoded by Vitvi03g04455, Vitvi10g02336, Vitvi10g04287, Vitvi10g04288, Vitvi10g04289, Vitvi10g04292, Vitvi19g01895

Genes (7): Vitvi03g04455, Vitvi10g02336, Vitvi10g04287, Vitvi10g04288, Vitvi10g04289, Vitvi10g04292, Vitvi19g01895

Identifier: PWY-6752
Synonyms: biosynthesis of o-diquinones; fruit browning
Pathway class: Aromatic Compound Biosynthesis
Expected taxonomic range: Embryophyta
Expected taxonomic range: Embryophyta
References: PMID 20039636, 7948897, 15826049, 7678763, 8098228

Summary (from the reference record of this pathway):
One of the reasons for fruit browning is the catalytic oxidation of phenolic substrates by polyphenoloxidase (PPO). Polyphenol oxidases catalyze two distinct reactions: the hydroxylation of monophenols to o-diphenols (EC 1.14.18.1), and the dehydrogenation of o-dihydroxyphenols to o-quinones (EC 1.10.3.1). The products of the latter reaction are strong electrophiles that autoxidize, forming melanin, and are also capable of covalently modifying and crosslinking a variety of cellular nucleophiles. The formation of quinone adducts, usually brown or black, is the primary effect of PPO on fruit browning [PMID 7678763]. Some PPO endogenous substrates that have been identified in the pericarp tissues include flavan-3-ols and their dimers in lychee and longan, proanthocyanidins, (+)-catechin, and phlorizin in apple, dopamine in banana, and (-)-epicatechin and proanthocyanidin A2 in rambutan [PMID 20722899]. This pathway shows the biosynthesis of a typical o-diquinone, 1,2-benzoquinone, by the action of catechol oxidases in potato tubers [PMID 7678763] and fruits of tomato plants [PMID 8098228]. In tomato the PPOs belong to a gene family of seven members. They fall into three structural classes and all are located on chromosome 8. The PPOs encode copper-binding sites typical of bacterial and fungal PPOs [PMID 8098228]. Understanding this pathway is crucial to finding ways of delaying or preventing browning, as pericarp browning of fruits has serious commercial implications for storage and transport
